Methylglyoxal Metabolism in Mycobacterium longobardum DSM 45394
Subsystem of EMBL GEMs Mycobacterium longobardum DSM 45394, a genome-scale metabolic model of Mycobacterium longobardum DSM 45394. It holds 4 reactions and 6 genes.
The model file names no subsystems; reactions are grouped by the subsystem or pathway that their identifiers have in BiGG, VMH, KEGG or MetaCyc, so a group may be only a fragment of its pathway.

1. Hydroxyacylglutathione hydrolase (GLYOX), EC 3.1.2.6
   H2O + (R)-S-Lactoylglutathione => Reduced glutathione + H+ + D-Lactate  (cytosol)
   Genes: WP_085263726.1 or WP_085266035.1

2. Methylglyoxal synthase (MGSA), EC 4.2.3.3
   Dihydroxyacetone phosphate => Methylglyoxal + Phosphate  (cytosol)
   Genes: WP_085264108.1 (can also be spontaneous)

3. Aldose reductase (methylglyoxal) (ALR2), EC 1.1.1.-
   H+ + Methylglyoxal + NADPH => Acetol + NADP+  (cytosol)
   Genes: WP_085264426.1 or WP_085264837.1 or WP_085266660.1

4. L-Lactaldehyde:NADP+ 1-oxidoreductase (LALDO3), EC 1.2.1.49
   H+ + Methylglyoxal + NADPH => L-Lactaldehyde + NADP+  (cytosol)

Genes: WP_085264426.1, WP_085264837.1, WP_085266660.1, WP_085263726.1, WP_085266035.1, WP_085264108.1